Inorganic Ion Transport and Metabolism in Thioalkalivibrio thiocyanoxidans ARh2
Subsystem of EMBL GEMs Thioalkalivibrio thiocyanoxidans ARh2, a genome-scale metabolic model of Thioalkalivibrio thiocyanoxidans ARh2. It holds 26 reactions and 18 genes.
The model file names no subsystems; reactions are grouped by the subsystem or pathway that their identifiers have in BiGG, VMH, KEGG or MetaCyc, so a group may be only a fragment of its pathway.

1. Calcium / sodium antiporter (1:1) (CAt6pp)
   Calcium [cytosol] + Sodium [periplasm] <=> Sodium [cytosol] + Calcium [periplasm]
   Genes: WP_019624921.1

2. Cadmium (+2) transport in via permease (no H+) (CD2tpp)
   Cadmium [periplasm] => Cadmium [cytosol]
   Genes: WP_018863829.1

3. Chloride transport out via proton antiport (2:1) (periplasm) (CLt3_2pp)
   H+ [cytosol] + 2 Chloride [periplasm] => 2 Chloride [cytosol] + H+ [periplasm]

4. Cobalt transport in via permease (no H+) (COBALT2tpp)
   Co2+ [periplasm] => Co2+ [cytosol]
   Genes: WP_018863829.1

5. Cuprous Oxidase (Cu+1) (CU1Opp), EC 1.16.3
   4 Cu+ + 4 H+ + O2 => 4 Cu2+ + 2 H2O  (periplasm)
   Genes: WP_019624668.1

6. Copper transport in via permease (no H+) (CU2tpp)
   Cu2+ [periplasm] => Cu2+ [cytosol]
   Genes: WP_018863829.1

7. Copper (Cu+2) ABC transporter (periplasm) (CU2abcpp), EC 3.6.3.4
   ATP [cytosol] + Cu2+ [cytosol] + H2O [cytosol] => ADP [cytosol] + H+ [cytosol] + Phosphate [cytosol] + Cu2+ [periplasm]
   Genes: WP_019624669.1

8. Iron (II) transport via ABC system (periplasm) (FE2abcpp)
   ATP [cytosol] + H2O [cytosol] + Fe2+ [periplasm] => ADP [cytosol] + Fe2+ [cytosol] + H+ [cytosol] + Phosphate [cytosol]
   Genes: WP_019623701.1 or WP_019624516.1

9. Iron (+2) transport in via permease (no H+) (FE2tpp)
   Fe2+ [periplasm] => Fe2+ [cytosol]
   Genes: WP_018863829.1

10. Fe-enterobactin transport via ABC system (periplasm) (FEENTERabcpp), EC 3.6.3.34
   ATP [cytosol] + H2O [cytosol] + Fe-enterobactin [periplasm] => ADP [cytosol] + Fe-enterobactin [cytosol] + H+ [cytosol] + Phosphate [cytosol]

11. Enterochelin Esterase (Fe containing) (ENTERES2)
   Fe-enterobactin + 3 H2O => 3 2,3-dihydroxybenzoylserine + Fe3+ + 3 H+  (cytosol)

12. Fe-enterobactin reduction (Fe(III)-unloading) (FEENTERR2)
   2 Fe-enterobactin + Reduced FMN => 2 Enterochelin + 2 Fe2+ + FMN + 2 H+  (cytosol)

13. Enterochelin transport (secretion periplasm) (FEENTERtex)
   Enterochelin [periplasm] + H+ [periplasm] => H+ [cytosol] + Enterochelin [extracellular space]
   Genes: WP_018863467.1

14. Ferroxidase (FEROpp), EC 1.16.3.1
   4 Fe2+ + 4 H+ + O2 => 4 Fe3+ + 2 H2O  (periplasm)
   Genes: WP_019624668.1

15. Potassium transport in via proton symport (periplasm) (Kt2pp)
   H+ [periplasm] + Potassium [periplasm] => H+ [cytosol] + Potassium [cytosol]
   Genes: WP_018864632.1 or (WP_018864632.1 and WP_018864633.1)

16. Magnesium (Mg+2) ABC transporter (ubtake, periplasm) (MG2uabcpp), EC 3.6.3.2
   ATP [cytosol] + H2O [cytosol] + Magnesium [periplasm] => ADP [cytosol] + H+ [cytosol] + Magnesium [cytosol] + Phosphate [cytosol]
   Genes: WP_018863854.1

17. Manganese transport in via permease (no H+) (MN2tpp)
   Mn2+ [periplasm] => Mn2+ [cytosol]
   Genes: WP_018863829.1

18. Molybdate transport via ABC system (periplasm) (MOBDabcpp), EC 3.6.3.29
   ATP [cytosol] + H2O [cytosol] + Molybdate [periplasm] => ADP [cytosol] + H+ [cytosol] + Molybdate [cytosol] + Phosphate [cytosol]

19. Sodium transport out via proton antiport (cytoplasm to periplasm) (NAt3pp)
   Sodium [cytosol] + H+ [periplasm] => H+ [cytosol] + Sodium [periplasm]
   Genes: WP_019624589.1

20. Ammonia reversible transport (periplasm) (NH4tpp)
   Ammonium [periplasm] <=> Ammonium [cytosol]
   Genes: none (spontaneous)

21. O2 transport via diffusion (periplasm) (O2tpp)
   O2 [periplasm] <=> O2 [cytosol]
   Genes: none (spontaneous)

22. Phosphate transport via ABC system (uptake, periplasm) (PIuabcpp), EC 3.6.3.27
   ATP [cytosol] + H2O [cytosol] + Phosphate [periplasm] => ADP [cytosol] + H+ [cytosol] + 2 Phosphate [cytosol]
   Genes: WP_019623442.1 and WP_019623443.1 and WP_019623444.1 and WP_019623445.1

23. Sulfate transport in via proton symport (periplasm to cytoplasm) (SO4t2pp)
   H+ [periplasm] + Sulfate [periplasm] => H+ [cytosol] + Sulfate [cytosol]

24. Thiosulfate transport via ABC system (periplasm) (TSULabcpp), EC 3.6.3.25
   ATP [cytosol] + H2O [cytosol] + Thiosulfate [periplasm] => ADP [cytosol] + H+ [cytosol] + Phosphate [cytosol] + Thiosulfate [cytosol]

25. Zinc transport in via permease (no H+) (ZN2tpp)
   Zinc [periplasm] => Zinc [cytosol]
   Genes: WP_018863829.1

26. Zinc (Zn+2) transport via ABC system (periplasm) (ZNabcpp), EC 3.6.3.5
   ATP [cytosol] + H2O [cytosol] + Zinc [periplasm] => ADP [cytosol] + H+ [cytosol] + Phosphate [cytosol] + Zinc [cytosol]
   Genes: WP_019624799.1 and WP_019624810.1 and WP_026278949.1